Nitrate reduction (assimilation) in Flavihumibacter petaseus NBRC 106054

Class: Nitrogen metabolism. Proteins placed by automatic annotation (unreviewed entries).

Other members. Genes: FPE01S_04_00710 (A0A0E9N4U8)
